Glutathione Metabolism (SMP0645046)

Organism: Helicobacter cinaedi CCUG 18818 = ATCC BAA-847
Category: Metabolite Pathway / Metabolic
Propagated by homology from SMP0000853

Summary
The biosynthesis of glutathione starts with the introduction of L-glutamic acid through either a glutamate:sodium symporter, glutamate / aspartate : H+ symporter GltP or a glutamate / aspartate ABC transporter. Once in the cytoplasm, L-glutamice acid reacts with L-cysteine through an ATP glutamate-cysteine ligase resulting in gamma-glutamylcysteine. This compound reacts which Glycine through an ATP driven glutathione synthetase thus catabolizing Glutathione. This compound is metabolized through a spontaneous reaction with an oxidized glutaredoxin resulting in a reduced glutaredoxin and an oxidized glutathione. This compound is reduced by a NADPH glutathione reductase resulting in a glutathione. Glutathione can then be degraded into various different glutathione containing compounds by reacting with a napthalene or Bromobenzene-2,3-oxide through a glutathione S-transferase.

Reactions among these elements
1. 2 Glutathione + an oxidized glutaredoxin => Oxidized glutathione + a reduced glutaredoxin

Proteins
Membrane protein; Thioredoxin reductase; Glycine--tRNA ligase alpha subunit; Amino acid ABC transporter permease; Amino acid ABC transporter

Genes in the diagram
HCBAA847_0496, HCBAA847_2097, terC, HCBAA847_0064, HCBAA847_0697, glyQ, gltK, HCBAA847_0937, HCBAA847_0936

Compounds and other labels in the diagram
(1R)-Glutathionyl-(2R)-hydroxy-1,2-dihydronaphthalene; (1R)-Hydroxy-(2R)-glutathionyl-1,2-dihydronaphthalene; (1S)-Hydroxy-(2S)-glutathionyl-1,2-dihydronaphthalene; 2,3-Dihydro-2-S-glutathionyl-3-hydroxy bromobenzene; Adenosine diphosphate; Adenosine triphosphate; an oxidized glutaredoxin; a reduced glutaredoxin; Bromobenzene-2,3-oxide; Glutathione; Glycine; Hydrogen Ion; L-Cysteine; L-Glutamic acid; NADP; NADPH; Naphthalene epoxide; Oxidized glutathione; Phosphate; Protein; Sodium; Water; γ-Glutamylcysteine